Organism: Flagellimonas pacifica. Proteins placed by automatic annotation (unreviewed entries).

Sub-pathway: D-alanine from L-alanine
Step 1 of 1: alanine racemase (EC 5.1.1.1). Genes: SAMN06265377_0564 (A0A285MDX0)
  L-alanine = D-alanine [RHEA:20249]

Pathway: D-alanine biosynthesis (amino-acid biosynthesis) in Flagellimonas pacifica.
